N-acetylmuramate degradation in Niabella ginsenosidivorans

Class: Amino-sugar metabolism. Proteins placed by automatic annotation (unreviewed entries).

Member: N-acetylmuramic acid 6-phosphate etherase (EC 4.2.1.126). Genes: murQ (A8C56_05215, A0A1A9IAK8)
  N-acetyl-D-muramate 6-phosphate + H2O = N-acetyl-D-glucosamine 6-phosphate + (R)-lactate [RHEA:26410]
